1-deoxy-D-xylulose 5-phosphate biosynthesis in Prevotella corporis

Class: Metabolic intermediate biosynthesis. Proteins placed by automatic annotation (unreviewed entries).

Sub-pathway: 1-deoxy-D-xylulose 5-phosphate from D-glyceraldehyde 3-phosphate and pyruvate
Step 1 of 1: 1-deoxy-D-xylulose-5-phosphate synthase (EC 2.2.1.7). Genes: dxs (HMPREF3226_00240, A0A133QNF6)
  D-glyceraldehyde 3-phosphate + pyruvate + H(+) = 1-deoxy-D-xylulose 5-phosphate + CO2 [RHEA:12605]
